MapMan bin: Protein homeostasis > protein quality control > mitochondrial Hsp70 chaperone system > nucleotide exchange factor (MGE)
Species: Marchantia polymorpha
Database: MapMan bin assignment (PLAZA 5.0)
Identifier: 19.1.3.3
Parent bin: Protein homeostasis > protein quality control > mitochondrial Hsp70 chaperone system

Genes assigned to this bin (1):
- Mapoly0067s0028
